Pyridoxamine anabolism

Organism: Brachypodium distachyon
Source: Plant Reactome R-BDI-1119303

Inferred computationally, by protein orthology, from the curated rice pathway; names of forms and residue numbers follow that pathway's proteins.

Parent pathway: Cofactor biosyntheses

Steps:

Reaction 1: Pyridoxal kinase
Inputs: ATP + PXL
Outputs: ADP + PXLP
Compartment: cytosol
Catalysed by: LOC100842691, pyridoxal kinase activity (EC 2.7.1.35)
Where:
  PXL = pyridoxal
  PXLP = pyridoxal 5'-phosphate(2-)

Members (1): LOC100842691